Organism: Flexilinea flocculi. Proteins placed by automatic annotation (unreviewed entries).

Sub-pathway: L-leucine from 3-methyl-2-oxobutanoate
Step 1 of 4: 2-isopropylmalate synthase (EC 2.3.3.13). Genes: leuA (ATC1_131080, A0A0S7BLA0)
  3-methyl-2-oxobutanoate + acetyl-CoA + H2O = (2S)-2-isopropylmalate + CoA + H(+) [RHEA:21524]
Step 2 of 4: 3-isopropylmalate dehydratase (EC 4.2.1.33). Genes: leuC (ATC1_131079, A0A0S7BWQ0), leuD (ATC1_131078, A0A0S7BWX6)
  (2R,3S)-3-isopropylmalate = (2S)-2-isopropylmalate [RHEA:32287]
Step 3 of 4: 3-isopropylmalate dehydrogenase (EC 1.1.1.85). Genes: leuB (ATC1_131076, A0A0S7BVT5)
  (2R,3S)-3-isopropylmalate + NAD(+) = 4-methyl-2-oxopentanoate + CO2 + NADH [RHEA:32271]
Step 4 of 4: branched-chain-amino-acid transaminase (EC 2.6.1.42). Genes: ATC1_131681 (A0A0S7BMK7)
  L-leucine + 2-oxoglutarate = 4-methyl-2-oxopentanoate + L-glutamate [RHEA:18321]
  L-isoleucine + 2-oxoglutarate = (S)-3-methyl-2-oxopentanoate + L-glutamate [RHEA:24801]
  L-valine + 2-oxoglutarate = 3-methyl-2-oxobutanoate + L-glutamate [RHEA:24813]

Pathway: L-leucine biosynthesis (amino-acid biosynthesis) in Flexilinea flocculi.
